Pathway: Virion - Flavivirus and Alphavirus - Psittacula echo (Mauritius parakeet)
KEGG pathway pech03264
Organism: Psittacula echo (Mauritius parakeet) (Eukaryotes > Animals > Birds > Psittaciformes)
Projected from a reference pathway through KEGG orthologs, so not all of it need apply to this organism.
Only part of this genome's gene assignments is listed here.
Class: Genetic Information Processing > Information processing in viruses

[Genes]
  TYRO3 (308221121): TYRO3 protein tyrosine kinase 3 [K05116; EC 2.7.10.1]
